Pathway: Adrenergic signaling in cardiomyocytes - Eurypyga helias (sunbittern)
KEGG pathway ehs04261
Organism: Eurypyga helias (sunbittern) (Eukaryotes > Animals > Birds > other Neoaves)
Genes are placed on KEGG's reference pathway by orthology. The organism may not use every step.
Class: Organismal Systems > Circulatory system

[Interactions and regulation (reference wiring, genes placed by orthology)]
* L-Noradrenaline activates ADRB2.
* L-Adrenaline activates ADRB2.
* Isoproterenol activates ADRB2.
* 3',5'-Cyclic AMP activates 104506854 [PKA] and POPDC2/POPDC3/104507461 [BVES].
* 104506854 [PKA] activates ATP1B4 group (ATP1B4, ATP1B1, ATP1B3, 104508023 [ATP1A]), SLC9A1, KCNQ1/KCNE1/104512262 [KCNQ1], ATP2B1/104506039 [ATP2B]/104515684 [ATP2B], SLC8A1/104513996 [SLC8A], SCN4B/104510348 [SCN5A], CACNA1D group (CACNA1D, CACNB2, CACNA2D3, CACNG1, CACNG2, CACNG3, CACNG5, 104511013 [CACNA1C], 104508892 [CACNA2D4], 104513584 [CACNG4]) and PLN by phosphorylation.
* PLN binds ATP2A2/104509438 [ATP2A].
* PPP2CA group (PPP2CA, PPP2R3C, PPP2R3B, PPP2R3A, PPP2R5A, 104504972 [PPP2C], 104510255 [PPP2R5], 104514576 [PPP2R5]) inhibits CACNA1D group by dephosphorylation.
* Calcium cation activates CALML4 group (CALML4, 104505134 [CALM], 104505607 [CALM], 104507275 [CALM], 104509094 [CALM]).
* CALML4 group activates CAMK2D/104511150 [CAMK2].
* CAMK2D/104511150 [CAMK2] activates SCN4B/104510348 [SCN5A] and CACNA1D group by phosphorylation.
* PPP1CB/104512926 [PPP1C] inhibits CACNA1D group by dephosphorylation.
* Calcium cation binds TNNC1.
* TNNC1 binds TNNT2.
* TNNT2 dissociates from 104506634 [ACTC1]/104514298 [ACTC1].
* 104506634 [ACTC1]/104514298 [ACTC1] binds MYL3/104513829 [MYL2].
* PPP1CB/104512926 [PPP1C] activates PLN by dephosphorylation.
* L-Noradrenaline activates ADRA1A/ADRA1B/104505305 [ADRA1D].
* ADRA1A/ADRA1B/104505305 [ADRA1D] activates 104512108 [GNAQ].
* 104512108 [GNAQ] activates PLCB1/PLCB2/PLCB4.
* PLCB1/PLCB2/PLCB4 activates Diacylglycerol and D-myo-Inositol 1,4,5-trisphosphate.
* Diacylglycerol activates 104512243 [PRKCA].
* L-Adrenaline activates ADRA1A/ADRA1B/104505305 [ADRA1D].
* AGT activates AGTR1/AGTR2.
* AGTR1/AGTR2 activates 104512108 [GNAQ].
* 104505129 [TPM1]/104511816 [TPM3]/104514159 [TPM4] binds 104506634 [ACTC1]/104514298 [ACTC1].
* Calcium cation activates 104512243 [PRKCA].

[Genes]
* ADRB2 (104509344): beta-2 adrenergic receptor [K04142]
* ADCY1 (104510986): adenylate cyclase type 1 [K08041; EC 4.6.1.1]
* ADCY7 (104509139): adenylate cyclase type 7 [K08047; EC 4.6.1.1]
* ADCY8 (104512940): adenylate cyclase type 8 [K08048; EC 4.6.1.1]
* ADCY9 (104506918): adenylate cyclase type 9 [K08049; EC 4.6.1.1]
* 104507461: blood vessel epicardial substance [K21108]
* POPDC2 (104508064): popeye domain-containing protein 2 [K26206]
* POPDC3 (104506838): popeye domain-containing protein 3 [K26207]
* 104506854: cAMP-dependent protein kinase catalytic subunit beta [K04345; EC 2.7.11.11]
* 104508023: sodium/potassium-transporting ATPase subunit alpha-1 [K01539; EC 7.2.2.13]
* ATP1B4 (104509566): protein ATP1B4 [K01540]
* ATP1B1 (104512246): sodium/potassium-transporting ATPase subunit beta-1 [K01540]
* ATP1B3 (104513230): sodium/potassium-transporting ATPase subunit beta-3 [K01540]
* SLC9A1 (104513598): LOW QUALITY PROTEIN: sodium/hydrogen exchanger 1 [K05742]
* KCNQ1 (104509412): potassium voltage-gated channel subfamily KQT member 1 [K04926]
* 104512262: potassium voltage-gated channel subfamily KQT member 1-like [K04926]
* KCNE1 (104502504): potassium voltage-gated channel subfamily E member 1 [K04894]
* 104506039: LOW QUALITY PROTEIN: plasma membrane calcium-transporting ATPase 2-like [K05850; EC 7.2.2.10]
* ATP2B1 (104509425): plasma membrane calcium-transporting ATPase 1 isoform X1 [K05850; EC 7.2.2.10]
* 104515684: plasma membrane calcium-transporting ATPase 4-like [K05850; EC 7.2.2.10]
* 104513996: sodium/calcium exchanger 3 [K05849]
* SLC8A1 (104515821): sodium/calcium exchanger 1 [K05849]
* 104510348: sodium channel protein type 5 subunit alpha-like [K04838]
* SCN4B (104517085): sodium channel subunit beta-4 [K04848]
* 104511013: voltage-dependent L-type calcium channel subunit alpha-1C [K04850]
* CACNA1D (104514234): voltage-dependent L-type calcium channel subunit alpha-1D [K04851]
* CACNB2 (104510372): voltage-dependent L-type calcium channel subunit beta-2 [K04863]
* CACNA2D3 (104511064): voltage-dependent calcium channel subunit alpha-2/delta-3 [K04860]
* 104508892: voltage-dependent calcium channel subunit alpha-2/delta-4-like [K04861]
* CACNG1 (104503963): voltage-dependent calcium channel gamma-1 subunit [K04866]
* CACNG2 (104509244): LOW QUALITY PROTEIN: voltage-dependent calcium channel gamma-2 subunit [K04867]
* CACNG3 (104509485): LOW QUALITY PROTEIN: voltage-dependent calcium channel gamma-3 subunit [K04868]
* 104513584: LOW QUALITY PROTEIN: voltage-dependent calcium channel gamma-4 subunit-like [K04869]
* CACNG5 (104503194): voltage-dependent calcium channel gamma-5 subunit [K04870]
* 104505134: LOW QUALITY PROTEIN: calmodulin-A-like [K02183]
* 104505607: LOW QUALITY PROTEIN: calmodulin-A-like [K02183]
* 104507275: calmodulin-A [K02183]
* 104509094: LOW QUALITY PROTEIN: calmodulin, striated muscle-like [K02183]
* CALML4 (104511963): calmodulin-like protein 4 [K02183]
* CAMK2D (104504897): calcium/calmodulin-dependent protein kinase type II subunit delta [K04515; EC 2.7.11.17]
* 104511150: calcium/calmodulin-dependent protein kinase type II subunit gamma-like [K04515; EC 2.7.11.17]
* 104504972: serine/threonine-protein phosphatase 2A catalytic subunit beta isoform-like [K04382; EC 3.1.3.16]
* PPP2CA (104512390): serine/threonine-protein phosphatase 2A catalytic subunit alpha isoform [K04382; EC 3.1.3.16]
* 104506437: serine/threonine-protein phosphatase 2A 55 kDa regulatory subunit
* 104508102: LOW QUALITY PROTEIN: serine/threonine-protein phosphatase 2A 55 kDa regulatory subunit
* PPP2R2A (104511010): serine/threonine-protein phosphatase 2A 55 kDa regulatory subunit
* PPP2R3C (104503425): serine/threonine-protein phosphatase 2A regulatory subunit B'' subunit gamma [K11583]
* PPP2R3B (104508243): serine/threonine-protein phosphatase 2A regulatory subunit B'' subunit beta [K11583]
* PPP2R3A (104514796): serine/threonine-protein phosphatase 2A regulatory subunit B'' subunit alpha [K11583]
* PPP2R5A (104509127): serine/threonine-protein phosphatase 2A 56 kDa regulatory subunit alpha isoform [K11584]
* 104510255: serine/threonine-protein phosphatase 2A 56 kDa regulatory subunit epsilon isoform [K11584]
* 104514576: serine/threonine-protein phosphatase 2A 56 kDa regulatory subunit gamma isoform [K11584]
* 104512926: LOW QUALITY PROTEIN: serine/threonine-protein phosphatase PP1-gamma catalytic subunit-like [K06269; EC 3.1.3.16]
* PPP1CB (104513988): serine/threonine-protein phosphatase PP1-beta catalytic subunit [K06269; EC 3.1.3.16]
* TNNC1 (104505064): troponin C, slow skeletal and cardiac muscles isoform X1 [K05865]
* TNNT2 (104513166): troponin T, cardiac muscle isoform X1 [K12045]
* 104505129: tropomyosin alpha-3 chain-like [K10373]
* 104511816: tropomyosin alpha-3 chain isoform X1 [K09290]
* 104514159: tropomyosin alpha-4 chain [K10375]
* 104506634: actin, alpha cardiac muscle 1 [K12314]
* 104514298: actin, alpha skeletal muscle B-like isoform X1 [K12314]
* 104513829: myosin regulatory light chain 2A, cardiac muscle isoform [K10351]
* MYL3 (104510744): myosin light chain 3 [K12749]
* PLN (104513263): cardiac phospholamban [K05852]
* 104509438: sarcoplasmic/endoplasmic reticulum calcium ATPase 3 [K05853; EC 7.2.2.10]
* ATP2A2 (104512345): sarcoplasmic/endoplasmic reticulum calcium ATPase 2 [K05853; EC 7.2.2.10]
* AGT (104508022): angiotensinogen [K09821]
* AGTR1 (104514126): type-1 angiotensin II receptor [K04166]
* AGTR2 (104510678): type-2 angiotensin II receptor [K04167]
* ADRA1A (104511722): alpha-1A adrenergic receptor [K04135]
* ADRA1B (104504672): alpha-1B adrenergic receptor [K04136]
* 104505305: alpha-1D adrenergic receptor-like [K04137]
* 104512108: guanine nucleotide-binding protein G(q) subunit alpha [K04634]
* PLCB1 (104507567): 1-phosphatidylinositol 4,5-bisphosphate phosphodiesterase beta-1 [K05858; EC 3.1.4.11]
* PLCB2 (104509459): 1-phosphatidylinositol 4,5-bisphosphate phosphodiesterase beta-2 [K05858; EC 3.1.4.11]
* PLCB4 (104510793): 1-phosphatidylinositol 4,5-bisphosphate phosphodiesterase beta-4 [K05858; EC 3.1.4.11]
* 104512243: protein kinase [K02677; EC 2.7.11.13]
